Alpha-ribazole biosynthesis in Thermus oshimai JL-2

Class: Nucleoside biosynthesis. Proteins placed by automatic annotation (unreviewed entries).

Sub-pathway: alpha-ribazole from 5,6-dimethylbenzimidazole
Step 1 of 2: nicotinate-nucleotide--dimethylbenzimidazole phosphoribosyltransferase (EC 2.4.2.21). Genes: cobT (Theos_2313, K7QWT8)
  5,6-dimethylbenzimidazole + nicotinate beta-D-ribonucleotide = alpha-ribazole 5'-phosphate + nicotinate + H(+) [RHEA:11196]
